Arginine and proline metabolism - Gloeophyllum trabeum
KEGG pathway gtr00330
Organism: Gloeophyllum trabeum (Eukaryotes > Fungi > Basidiomycetes > Agaricomycetes)
Projected from a reference pathway through KEGG orthologs, so not all of it need apply to this organism.
Class: Metabolism > Amino acid metabolism

[Proline metabolism (module M00972, complete in this genome)]
1) L-Ornithine <=> L-Glutamate 5-semialdehyde. L-Ornithine + 2-Oxoglutarate <=> L-Glutamate 5-semialdehyde + L-Glutamate (R00667, EC 2.6.1.13). Catalysed by ornithine--oxo-acid transaminase: GLOTRDRAFT_60735.
2) L-Glutamate 5-semialdehyde <=> (S)-1-Pyrroline-5-carboxylate. L-Glutamate 5-semialdehyde <=> (S)-1-Pyrroline-5-carboxylate + H2O (R03314). Non-enzymatic.
3) (S)-1-Pyrroline-5-carboxylate <=> L-Proline. L-Proline + NAD+ <=> (S)-1-Pyrroline-5-carboxylate + NADH + H+ (R01248, EC 1.5.1.2). Catalysed by pyrroline-5-carboxylate reductase: GLOTRDRAFT_72318. Alternatively: L-Proline + NADP+ <=> (S)-1-Pyrroline-5-carboxylate + NADPH + H+ (R01251, EC 1.5.1.2). Catalysed by pyrroline-5-carboxylate reductase: GLOTRDRAFT_72318.
4) L-Proline => (S)-1-Pyrroline-5-carboxylate. L-Proline + Quinone <=> (S)-1-Pyrroline-5-carboxylate + Hydroquinone (R01253, EC 1.5.5.2). Catalysed by proline dehydrogenase: GLOTRDRAFT_29754.

[Proline biosynthesis, glutamate => proline (module M00015, complete in this genome)]
1) L-Glutamate => L-Glutamyl 5-phosphate. ATP + L-Glutamate <=> ADP + L-Glutamyl 5-phosphate (R00239, EC 2.7.2.11). Catalysed by glutamate 5-kinase: GLOTRDRAFT_118281.
2) L-Glutamyl 5-phosphate => L-Glutamate 5-semialdehyde. L-Glutamate 5-semialdehyde + Orthophosphate + NADP+ <=> L-Glutamyl 5-phosphate + NADPH + H+ (R03313, EC 1.2.1.41). Catalysed by glutamate-5-semialdehyde dehydrogenase: GLOTRDRAFT_39606.
3) L-Glutamate 5-semialdehyde <=> (S)-1-Pyrroline-5-carboxylate. L-Glutamate 5-semialdehyde <=> (S)-1-Pyrroline-5-carboxylate + H2O (R03314). Non-enzymatic.
4) (S)-1-Pyrroline-5-carboxylate <=> L-Proline. Reaction R01251 (GLOTRDRAFT_72318), as in step 3 of module M00972.

[Polyamine biosynthesis, arginine => ornithine => putrescine (module M00134, complete in this genome)]
1) L-Arginine => L-Ornithine. L-Arginine + H2O <=> L-Ornithine + Urea (R00551, EC 3.5.3.1). Catalysed by arginase: GLOTRDRAFT_56391.
2) L-Ornithine => Putrescine. L-Ornithine <=> Putrescine + CO2 (R00670, EC 4.1.1.17). Catalysed by ornithine decarboxylase: GLOTRDRAFT_44000.

[Further reactions]
* S-Adenosyl-L-methionine => S-Adenosylmethioninamine. S-Adenosyl-L-methionine + H+ <=> S-Adenosylmethioninamine + CO2 (R00178, EC 4.1.1.50). Catalysed by S-adenosylmethionine decarboxylase: GLOTRDRAFT_120603.
* S-Adenosylmethioninamine + Putrescine => Spermidine. S-Adenosylmethioninamine + Putrescine <=> 5'-Methylthioadenosine + Spermidine (R01920, EC 2.5.1.16). Catalysed by spermidine synthase / saccharopine dehydrogenase (NADP+, L-glutamate-forming): GLOTRDRAFT_139895.
* N4-Acetylaminobutanal => 4-Acetamidobutanoate. N4-Acetylaminobutanal + NAD+ + H2O <=> 4-Acetamidobutanoate + NADH + H+ (R05050, EC 1.2.1.3). Catalysed by aldehyde dehydrogenase (NAD+): GLOTRDRAFT_110937, GLOTRDRAFT_113711, GLOTRDRAFT_140721, GLOTRDRAFT_141115, GLOTRDRAFT_70580, GLOTRDRAFT_81351; aldehyde dehydrogenase family 7 member A1: GLOTRDRAFT_140831.
* L-Glutamate 5-semialdehyde => L-Glutamate. L-Glutamate 5-semialdehyde + NADP+ + H2O <=> L-Glutamate + NADPH + H+ (R13148, EC 1.2.1.88). Catalysed by 1-pyrroline-5-carboxylate dehydrogenase: GLOTRDRAFT_113780.
* 4-Guanidinobutanamide => 4-Guanidinobutanoate. 4-Guanidinobutanamide + H2O <=> 4-Guanidinobutanoate + Ammonia (R03180, EC 3.5.1.4). Catalysed by amidase: GLOTRDRAFT_107248, GLOTRDRAFT_113593, GLOTRDRAFT_118596, GLOTRDRAFT_31579, GLOTRDRAFT_36245, GLOTRDRAFT_37127, GLOTRDRAFT_49794, GLOTRDRAFT_73645.
* 4-Aminobutyraldehyde => 4-Aminobutanoate. 4-Aminobutyraldehyde + NADP+ + H2O <=> 4-Aminobutanoate + NADPH + H+ (R01986, EC 1.2.1.3). Catalysed by aldehyde dehydrogenase (NAD+): GLOTRDRAFT_110937, GLOTRDRAFT_113711, GLOTRDRAFT_140721, GLOTRDRAFT_141115, GLOTRDRAFT_70580, GLOTRDRAFT_81351; aldehyde dehydrogenase family 7 member A1: GLOTRDRAFT_140831.
* 4-Aminobutyraldehyde => 4-Aminobutanoate. 4-Aminobutyraldehyde + NAD+ + H2O <=> 4-Aminobutanoate + NADH + H+ (R02549, EC 1.2.1.3). Catalysed by aldehyde dehydrogenase (NAD+): GLOTRDRAFT_110937, GLOTRDRAFT_113711, GLOTRDRAFT_140721, GLOTRDRAFT_141115, GLOTRDRAFT_70580, GLOTRDRAFT_81351; aldehyde dehydrogenase family 7 member A1: GLOTRDRAFT_140831.
* Spermidine => 4-Aminobutyraldehyde. Spermidine + Oxygen + H2O <=> 1,3-Diaminopropane + 4-Aminobutyraldehyde + Hydrogen peroxide (R01914, EC 1.5.3.14). Catalysed by polyamine oxidase: GLOTRDRAFT_50424, GLOTRDRAFT_82515.
* Spermine => Spermidine. Spermine + Oxygen + H2O <=> Spermidine + 3-Aminopropanal + Hydrogen peroxide (R09076, EC 1.5.3.16). Catalysed by polyamine oxidase: GLOTRDRAFT_50424, GLOTRDRAFT_82515.
* Creatinine => N-Methylhydantoin. Creatinine + H2O <=> N-Methylhydantoin + Ammonia (R02922, EC 3.5.4.21). Catalysed by cytosine/creatinine deaminase: GLOTRDRAFT_109402.
* L-Glutamate 5-semialdehyde => L-Glutamate. L-Glutamate 5-semialdehyde + NAD+ + H2O <=> L-Glutamate + NADH + H+ (R00245, EC 1.2.1.88). Catalysed by 1-pyrroline-5-carboxylate dehydrogenase: GLOTRDRAFT_113780.
* (S)-1-Pyrroline-5-carboxylate => L-Glutamate. (S)-1-Pyrroline-5-carboxylate + NAD+ + 2 H2O <=> L-Glutamate + NADH + H+ (R00707, EC 1.2.1.88). Catalysed by 1-pyrroline-5-carboxylate dehydrogenase: GLOTRDRAFT_113780.
* L-1-Pyrroline-3-hydroxy-5-carboxylate => Hydroxyproline. Hydroxyproline + NAD+ <=> L-1-Pyrroline-3-hydroxy-5-carboxylate + NADH + H+ (R03291, EC 1.5.1.2). Catalysed by pyrroline-5-carboxylate reductase: GLOTRDRAFT_72318.
* L-1-Pyrroline-3-hydroxy-5-carboxylate => Hydroxyproline. Hydroxyproline + NADP+ <=> L-1-Pyrroline-3-hydroxy-5-carboxylate + NADPH + H+ (R03293, EC 1.5.1.2). Catalysed by pyrroline-5-carboxylate reductase: GLOTRDRAFT_72318.
* L-4-Hydroxyglutamate semialdehyde => L-erythro-4-Hydroxyglutamate. L-erythro-4-Hydroxyglutamate + NADH + H+ <=> L-4-Hydroxyglutamate semialdehyde + NAD+ + H2O (R05051, EC 1.2.1.88). Catalysed by 1-pyrroline-5-carboxylate dehydrogenase: GLOTRDRAFT_113780.
* L-erythro-4-Hydroxyglutamate => (4R)-4-Hydroxy-2-oxoglutarate. L-erythro-4-Hydroxyglutamate + 2-Oxoglutarate <=> (4R)-4-Hydroxy-2-oxoglutarate + L-Glutamate (R05052, EC 2.6.1.1). Catalysed by aspartate aminotransferase, cytoplasmic: GLOTRDRAFT_72380; aspartate aminotransferase, mitochondrial: GLOTRDRAFT_53242.
* (4R)-4-Hydroxy-2-oxoglutarate => Glyoxylate + Pyruvate. (4R)-4-Hydroxy-2-oxoglutarate <=> Pyruvate + Glyoxylate (R00471, EC 4.1.3.16). Catalysed by 4-hydroxy-2-oxoglutarate aldolase: GLOTRDRAFT_116882.
* L-1-Pyrroline-3-hydroxy-5-carboxylate => L-erythro-4-Hydroxyglutamate. L-1-Pyrroline-3-hydroxy-5-carboxylate + NAD+ + 2 H2O <=> L-erythro-4-Hydroxyglutamate + NADH + H+ (R04444, EC 1.2.1.88). Catalysed by 1-pyrroline-5-carboxylate dehydrogenase: GLOTRDRAFT_113780.
* L-1-Pyrroline-3-hydroxy-5-carboxylate => L-erythro-4-Hydroxyglutamate. L-1-Pyrroline-3-hydroxy-5-carboxylate + NADP+ + 2 H2O <=> L-erythro-4-Hydroxyglutamate + NADPH + H+ (R04445, EC 1.2.1.88). Catalysed by 1-pyrroline-5-carboxylate dehydrogenase: GLOTRDRAFT_113780.
* D-Proline => 1-Pyrroline-2-carboxylate. D-Proline + Oxygen <=> 1-Pyrroline-2-carboxylate + Hydrogen peroxide (R02894, EC 1.4.3.3). Catalysed by D-amino-acid oxidase: GLOTRDRAFT_122190, GLOTRDRAFT_140139, GLOTRDRAFT_67555.
* Peptide => L-Proline. Peptide + H2O <=> L-Proline + Peptide (R00135, EC 3.4.11.5). Catalysed by proline iminopeptidase: GLOTRDRAFT_46908; cytosol aminopeptidase: GLOTRDRAFT_125077.

[Other genes on the map]
* GLOTRDRAFT_107115: agmatinase [K25365; EC 3.5.3.7, 3.5.3.10]
* GLOTRDRAFT_130407: Arginase/deacetylase [K25365; EC 3.5.3.7, 3.5.3.10]
* GLOTRDRAFT_135037: Arginase/deacetylase [K25365; EC 3.5.3.7, 3.5.3.10]
* GLOTRDRAFT_139359: Arginase/deacetylase [K25365; EC 3.5.3.7, 3.5.3.10]

[Modules complete in this genome]
* Polyamine biosynthesis, arginine => ornithine => putrescine (M00134)
* Proline biosynthesis, glutamate => proline (M00015)
* Proline degradation, proline => glutamate (M00970)
* Proline metabolism (M00972)
